urate conversion to allantoin I

Organism: Zea mays HP301
Source: MaizeGDB_E2P2_HP301 E2P2 pathway table (computationally predicted pathway/genome database)

Identifier: PWY-5691
Pathway class: Urate Degradation
Linked pathways: (S)-(+)-allantoin -> Allantoin Degradation
Evidence in the reference record: computational, experimental
References: PMID 1998721

Summary (from the reference record of this pathway):
The purine degradation pathway plays an important role in nitrogen metabolism in most organisms. The final product of de novo purine biosynthesis, IMP, is degraded through sequential enzymatic steps into urate, which contains a high level of nitrogen [PMID 11891236] (see purine nucleotides degradation I (plants)). In most organisms, including some bacteria, plants, and certain animals, urate is metabolized via a common pathway, producing the stereospecific form (S)-(+)-allantoin as the final product [PMID 16317038]. Some organisms that are not able to degrade urate include humans, apes, birds and reptiles [PMID 16462750]. It has previously been thought that allantoin is formed from urate in a single step, catalyzed by sepiapterin reductase. However, it is now established that the process involves three different enzymes [PMID 16462750]. In the first step of the pathway factor-independent urate hydroxylase catalyzes the conversion of urate to 5-hydroxyisourate. 5-hydroxyisourate is relatively unstable, and indeed decomposes in vitro to yield allantoin. However, this spontaneous reaction is unlikely to be physiologically relevant, because spontaneous decomposition yields racemic allantoin, while organisms contain mostly the (S)-(+)-allantoin enantiomer. An enzyme that catalyzes the hydrolysis of the N1-C6 bond of 5-hydroxyisourate, forming 2-oxo-4-hydroxy-4-carboxy-5-ureidoimidazoline, has been discovered and isolated from Glycine max [PMID 10567345]. An enzyme that catalyzes the decarboxylation of 2-oxo-4-hydroxy-4-carboxy-5-ureidoimidazoline to (S)-(+)-allantoin was first discovered in mouse [PMID 16462750] and later purified from Arabidopsis thaliana col[PMID 20167108, 20511299] and Bacillus subtilis [PMID 17567580]. This pathway is part of various metaboilc processes, including both degradative pathways, such as the degradation of purines to glyoxylate and urea or ammonia, and biosynthetic pathways, such as the plant biosynthesis of ureides, which is part of the mechanism used by tropical legumes to trasport the nitrogen fixed by their bacterial symbionts in the root nodules to the rest of the plant (see ureide biosynthesis).

Reaction steps:
1. urate + dioxygen + H2O => (S)-5-hydroxyisourate + hydrogen peroxide (EC 1.7.3.3; URATE-OXIDASE-RXN)
   enzyme: factor independent urate hydroxylase, encoded by Zm00027ab148680
2. (S)-5-hydroxyisourate + H2O => (S)-2-oxo-4-hydroxy-4-carboxy-5-ureidoimidazoline + H+ (EC 3.5.2.17; 3.5.2.17-RXN)
   enzyme: hydroxyisourate hydrolase, encoded by Zm00027ab397710
3. H+ + (S)-2-oxo-4-hydroxy-4-carboxy-5-ureidoimidazoline => (S)-(+)-allantoin + CO2 (EC 4.1.1.97; RXN-6201)
   enzyme: 2-oxo-4-hydroxy-4-carboxy-5-ureidoimidazoline decarboxylase, encoded by Zm00027ab397710

Genes (2): Zm00027ab148680, Zm00027ab397710
